Organism: Amycolatopsis umgeniensis. Proteins placed by automatic annotation (unreviewed entries).

Sub-pathway: (R)-pantoate from 3-methyl-2-oxobutanoate
Step 1 of 2: 3-methyl-2-oxobutanoate hydroxymethyltransferase (EC 2.1.2.11). Genes: panB (HDA45_005413, A0A841B5G6)
  (6R)-5,10-methylene-5,6,7,8-tetrahydrofolate + 3-methyl-2-oxobutanoate + H2O = 2-dehydropantoate + (6S)-5,6,7,8-tetrahydrofolate [RHEA:11824]

Sub-pathway: beta-alanine from L-aspartate
Step 1 of 1: aspartate 1-decarboxylase (EC 4.1.1.11). Genes: panD (HDA45_003533, A0A841B010)
  L-aspartate + H(+) = beta-alanine + CO2 [RHEA:19497]

Sub-pathway: (R)-pantothenate from (R)-pantoate and beta-alanine
Step 1 of 1: pantoate--beta-alanine ligase (AMP-forming) (EC 6.3.2.1). Genes: panC (HDA45_003534, A0A841B294)
  (R)-pantoate + beta-alanine + ATP = (R)-pantothenate + AMP + diphosphate + H(+) [RHEA:10912]

Pathway: (R)-pantothenate biosynthesis (cofactor biosynthesis) in Amycolatopsis umgeniensis.
